# Tp7g15950 targets

Organism: Thellungiella parvula
Source: PlantRegMap
Method: promoter motif matches that lie in conserved elements or pass the FunTFBS conservation filter

Targets with a functional binding site (FunTFBS) (42):
Tp1g12010, Tp1g17290, Tp1g20070, Tp1g22630, Tp1g34210, Tp1g38440, Tp2g07890, Tp2g20450, Tp2g23200, Tp2g29750, Tp3g00300, Tp3g07200, Tp3g10270, Tp3g13440, Tp3g19710, Tp3g27810, Tp4g03110, Tp4g08750, Tp4g21540, Tp4g21820, Tp4g28830, Tp5g00380, Tp5g00680, Tp5g10310, Tp5g12700,
Tp5g13410, Tp5g23150, Tp5g25990, Tp5g28930, Tp5g30490, Tp6g00410, Tp6g07700, Tp6g21350, Tp6g22740, Tp6g27350, Tp6g37510, Tp7g18550, Tp7g27350, Tp7g27360, Tp7g28230, Tp7g28380, Tp7g30620

Targets with a motif in a conserved element (146):
Tp1g00460, Tp1g00670, Tp1g00860, Tp1g03390, Tp1g03690, Tp1g05350, Tp1g05360, Tp1g06340, Tp1g08030, Tp1g08040, Tp1g08160, Tp1g08320, Tp1g08330, Tp1g10130, Tp1g15370, Tp1g15720, Tp1g15980, Tp1g16650, Tp1g17150, Tp1g17630, Tp1g18300, Tp1g21020, Tp1g26580, Tp1g27620, Tp1g31990,
Tp1g34440, Tp1g35620, Tp1g35860, Tp1g37370, Tp1g38750, Tp1g41060, Tp2g03130, Tp2g04680, Tp2g04800, Tp2g08900, Tp2g09290, Tp2g10560, Tp2g11260, Tp2g13940, Tp2g15510, Tp2g15520, Tp2g16030, Tp2g16590, Tp2g20150, Tp2g20970, Tp2g22930, Tp2g24290, Tp2g25240, Tp2g26810, Tp2g27180,
Tp2g28590, Tp2g28760, Tp2g30360, Tp3g00170, Tp3g00240, Tp3g01380, Tp3g02780, Tp3g04470, Tp3g04570, Tp3g05840, Tp3g06430, Tp3g06440, Tp3g10210, Tp3g11200, Tp3g13530, Tp3g15390, Tp3g15580, Tp3g16040, Tp3g16480, Tp3g20170, Tp3g21060, Tp3g23430, Tp3g23440, Tp3g29120, Tp3g31130,
Tp3g31170, Tp3g31820, Tp4g00150, Tp4g04400, Tp4g10970, Tp4g16340, Tp4g17290, Tp4g18530, Tp4g19940, Tp4g21830, Tp4g22940, Tp4g23430, Tp4g28400, Tp4g29060, Tp4g29180, Tp5g02700, Tp5g02890, Tp5g04250, Tp5g04800, Tp5g05190, Tp5g07160, Tp5g08000, Tp5g08700, Tp5g08890, Tp5g10080,
Tp5g10550, Tp5g13200, Tp5g13670, Tp5g14500, Tp5g22470, Tp5g24610, Tp5g27870, Tp5g29170, Tp5g29450, Tp5g31240, Tp5g31250, Tp5g36020, Tp6g08650, Tp6g12300, Tp6g15250, Tp6g15700, Tp6g17070, Tp6g17470, Tp6g17480, Tp6g20350, Tp6g22580, Tp6g26110, Tp6g27950, Tp6g33040, Tp6g35260,
Tp6g35510, Tp6g37360, Tp6g37600, Tp6g37640, Tp6g38190, Tp6g39460, Tp6g40150, Tp6g40770, Tp6g40920, Tp7g08760, Tp7g10990, Tp7g18320, Tp7g18350, Tp7g21470, Tp7g23920, Tp7g24080, Tp7g26220, Tp7g28440, Tp7g29810, Tp7g35240, Tp7g37000
